Phosphatidylglycerol biosynthesis in Syntrophomonas zehnderi OL-4

Class: Phospholipid metabolism. Proteins placed by automatic annotation (unreviewed entries).

Sub-pathway: phosphatidylglycerol from CDP-diacylglycerol
Step 1 of 2: CDP-diacylglycerol--glycerol-3-phosphate 1-phosphatidyltransferase (EC 2.7.8.5). Genes: 1815 (A0A0E3W3E4)
  a CDP-1,2-diacyl-sn-glycerol + sn-glycerol 3-phosphate = a 1,2-diacyl-sn-glycero-3-phospho-(1'-sn-glycero-3'-phosphate) + CMP + H(+) [RHEA:12593]
